# Oxidative phosphorylation - Methanocaldococcus jannaschii
KEGG pathway mja00190
Organism: Methanocaldococcus jannaschii (Prokaryotes > Archaea > Methanobacteriota > Methanocaldococcus)
Derived from the reference map by orthology, which does not show that the pathway is active here.
Class: Metabolism > Energy metabolism

## Genes
MJ_0217: H+-transporting ATP synthase, subunit A (atpA) [K02117; EC 7.1.2.2, 7.2.2.1]
MJ_0216: H+-transporting ATP synthase, subunit B (atpB) [K02118]
MJ_0219: H+-transporting ATP synthase, subunit C (atpC) [K02119]
MJ_0615: H+-transporting ATP synthase, subunit D (atpD) [K02120]
MJ_0220: H+-transporting ATP synthase, subunit E (atpE) [K02121]
MJ_0218: H+-transporting ATP synthase, subunit F (atpF) [K02122]
MJ_0223: hypothetical protein [K02107]
MJ_0222: H+-transporting ATP synthase, subunit I (atpI) [K02123]
MJ_0221: H+-transporting ATP synthase, subunit K (atpK) [K02124]
MJ_1226: plasma membrane ATPase 1 (aha1) [K01535; EC 7.1.2.1]
MJ_0608: exopolyphosphatase (ppx1) [K15986; EC 3.6.1.1]

## Compounds on the reference map, across all species
H2O; ATP; NAD+; NADH; Oxygen; ADP; Orthophosphate; Diphosphate; Succinate; FMN; H+; Fumarate; Ubiquinol; Ubiquinone; Cytochrome c; Triphosphate

## Modules complete in this genome
V/A-type ATPase, prokaryotes (M00159)
